A KEGG organism pathway
Organism: Pasteurella canis (Prokaryotes > Bacteria > other Gammaproteobacteria > Pasteurella)
Genes are placed on KEGG's reference pathway by orthology. The organism may not use every step.

[Reactions]
  Palmitoyl-CoA => Hexadecanoic acid. Palmitoyl-CoA + H2O <=> CoA + Hexadecanoic acid (R01274, EC 3.1.2.20, 3.1.2.-). Catalysed by acyl-CoA thioesterase II: tesB (K7G93_000652); acyl-CoA thioesterase: yciA (K7G93_001021).

The pathway described above: Biosynthesis of unsaturated fatty acids - Pasteurella canis
KEGG pathway pcai01040
Class: Metabolism > Lipid metabolism
